Organism: Amborella trichopoda
Source: MapMan bin assignment (PLAZA 5.0)

Genes assigned to this bin (1):
- ATR0026G005

MapMan bin: RNA processing > pre-mRNA splicing > spliceosome assembly and disassembly > RNA helicase activities > RNA helicase (Prp5)
Identifier: 16.2.7.1.2
Parent bin: RNA processing > pre-mRNA splicing > spliceosome assembly and disassembly > RNA helicase activities
